MapMan bin: Solute transport > carrier-mediated transport > MPC pyruvate carrier complex
Species: Vanilla planifolia
Database: MapMan bin assignment (PLAZA 5.0)
Identifier: 24.2.22
Parent bin: Solute transport > carrier-mediated transport
Child terms with annotated genes: Solute transport > carrier-mediated transport > MPC pyruvate carrier complex > component MPC1 (1); Solute transport > carrier-mediated transport > MPC pyruvate carrier complex > component MPC2 (1)

Solute transport > carrier-mediated transport > MPC pyruvate carrier complex > component MPC1 (1):
HPP92_015510

Solute transport > carrier-mediated transport > MPC pyruvate carrier complex > component MPC2 (1):
HPP92_024565
